Organism: Virgibacillus indicus. Proteins placed by automatic annotation (unreviewed entries).

Sub-pathway: L-lactaldehyde and glycerone phosphate from L-fucose
Step 1 of 3: L-fucose isomerase (EC 5.3.1.25). Genes: fucI (CIL03_12980, A0A265N7S9)
  L-fucose = L-fuculose [RHEA:17233]

Pathway: L-fucose degradation (carbohydrate degradation) in Virgibacillus indicus.
